Galactose metabolism in Lelliottia amnigena
Subsystem of Lelliottia_amnigena_S18_bc18_testmultiplegenomes (TheMEMOLab/SalmonMicrobialGenomeAtlas_SMGA), a genome-scale metabolic model of Lelliottia amnigena. It holds 18 reactions and 27 genes.
The model file names no subsystems; reactions are grouped by the subsystem or pathway that their identifiers have in BiGG, VMH, KEGG or MetaCyc, so a group may be only a fragment of its pathway.

reaction | equation | compartment | EC | gene rule | PMID
R_rxn00214: UDP glucose 4 epimerase | UDPglucose ⇌ UDPgalactose | cytosol | 5.1.3.2 | Lelliottia_amnigena_S18_bc18__testmultiplegenomes.RAST.CDS.5225 or Lelliottia_amnigena_S18_bc18__testmultiplegenomes.RAST.CDS.4226 | -
R_rxn00701: UDP glucose alpha D galactose 1 phosphate uridylyltransferase | UDPglucose + Alpha-D-Galactose 1-phosphate ⇌ D-Glucose 1-phosphate + UDPgalactose | cytosol | 2.7.7.12 | Lelliottia_amnigena_S18_bc18__testmultiplegenomes.RAST.CDS.4225 | -
R_rxn02173: D Galactonate hydro lyase | D-Galactonate → H2O + 2-Dehydro-3-deoxy-D-galactonate | cytosol | 4.2.1.6 | Lelliottia_amnigena_S18_bc18__testmultiplegenomes.RAST.CDS.2853 | -
R_rxn02429: ATP 2 dehydro 3 deoxy galactonokinase | ATP + 2-Dehydro-3-deoxy-D-galactonate → H+ + ADP + 2-Dehydro-3-deoxy-D-galactonate 6-phosphate | cytosol | 2.7.1.178, 2.7.1.58 | Lelliottia_amnigena_S18_bc18__testmultiplegenomes.RAST.CDS.2851 | -
R_rxn00783: 2 dehydro 3 deoxy D galactonate 6 phosphate D glyceraldehyde 3 phosphate lyase pyruvate forming | 2-Dehydro-3-deoxy-D-galactonate 6-phosphate ⇌ Pyruvate + Glyceraldehyde 3-phosphate | cytosol | 4.1.2.21, 4.1.2.55 | Lelliottia_amnigena_S18_bc18__testmultiplegenomes.RAST.CDS.2852 | -
R_rxn00787: D tagatose 1 6 bisphosphate D glyceraldehyde 3 phosphate lyase glycerone phosphate forming | D-Tagatose 1,6-biphosphate ⇌ Dihydroxyacetone phosphate + Glyceraldehyde 3-phosphate | cytosol | 4.1.2.40 | Lelliottia_amnigena_S18_bc18__testmultiplegenomes.RAST.CDS.2161 or Lelliottia_amnigena_S18_bc18__testmultiplegenomes.RAST.CDS.2167 | -
R_rxn02596: R03634 | H2O + Stachyose → D-Galactose + Raffinose | cytosol | 3.2.1.22 | Lelliottia_amnigena_S18_bc18__testmultiplegenomes.RAST.CDS.2748 | -
R_rxn00808: ATP D galactose 1 phosphotransferase | ATP + D-Galactose → H+ + ADP + Alpha-D-Galactose 1-phosphate | cytosol | 2.7.1.6 | Lelliottia_amnigena_S18_bc18__testmultiplegenomes.RAST.CDS.4224 | -
R_rxn00355: UTP alpha D galactose 1 phosphate uridylyltransferase | UTP + Alpha-D-Galactose 1-phosphate → Diphosphate + UDPgalactose | cytosol | 2.7.7.10 | Lelliottia_amnigena_S18_bc18__testmultiplegenomes.RAST.CDS.4225 | -
R_rxn00817: melibiose galactohydrolase | H2O + Melibiose ⇌ D-Glucose + D-Galactose | cytosol | 3.2.1.22 | Lelliottia_amnigena_S18_bc18__testmultiplegenomes.RAST.CDS.2748 | -
R_rxn00818: Raffinose galactohydrolase | H2O + Raffinose → Sucrose + D-Galactose | cytosol | 3.2.1.22 | Lelliottia_amnigena_S18_bc18__testmultiplegenomes.RAST.CDS.2748 | -
R_rxn00575: sucrose glucohydrolase | H2O + Sucrose → D-Glucose + D-Fructose | cytosol | 3.2.1.10, 3.2.1.20, 3.2.1.48 | Lelliottia_amnigena_S18_bc18__testmultiplegenomes.RAST.CDS.5410 or Lelliottia_amnigena_S18_bc18__testmultiplegenomes.RAST.CDS.5349 or Lelliottia_amnigena_S18_bc18__testmultiplegenomes.RAST.CDS.5409 or Lelliottia_amnigena_S18_bc18__testmultiplegenomes.RAST.CDS.5350 | -
R_rxn01737: Raffinose fructohydrolase | H2O + Raffinose → D-Fructose + Melibiose | cytosol | 3.2.1.26 | Lelliottia_amnigena_S18_bc18__testmultiplegenomes.RAST.CDS.46 or Lelliottia_amnigena_S18_bc18__testmultiplegenomes.RAST.CDS.50 or Lelliottia_amnigena_S18_bc18__testmultiplegenomes.RAST.CDS.51 or Lelliottia_amnigena_S18_bc18__testmultiplegenomes.RAST.CDS.52 | -
R_rxn03504: N acetyl D galactosamine 6 phosphate amidohydrolase | H2O + N Acetyl D galactosamine 6 phosphate C8H16NO9P ⇌ Acetate + D Galactosamine 6 phosphate C6H14NO8P | cytosol | 3.5.1.25 | Lelliottia_amnigena_S18_bc18__testmultiplegenomes.RAST.CDS.4157 | -
R_rxn11877: R08365 | H2O + D Galactosamine 6 phosphate C6H14NO8P ⇌ H+ + Ammonium + D-Tagatose 6-phosphate | cytosol | 5.3.1.- | Lelliottia_amnigena_S18_bc18__testmultiplegenomes.RAST.CDS.2172 | -
R_rxn02314: ATP D tagatose 6 phosphate 1 phosphotransferase | ATP + D-Tagatose 6-phosphate ⇌ H+ + ADP + D-Tagatose 1,6-biphosphate | cytosol | 2.7.1.11, 2.7.1.144, 2.7.1.56 | Lelliottia_amnigena_S18_bc18__testmultiplegenomes.RAST.CDS.2721 or (Lelliottia_amnigena_S18_bc18__testmultiplegenomes.RAST.CDS.4772 or Lelliottia_amnigena_S18_bc18__testmultiplegenomes.RAST.CDS.4771) | -
R_rxn03838: R05549 | H2O + Mannotriose (beta-1,4) → D-Galactose + Melibiose | cytosol | 3.2.1.22 | Lelliottia_amnigena_S18_bc18__testmultiplegenomes.RAST.CDS.2748 | -
R_rxn06934: Protein Npai phosphohistidine sugar Npai phosphotransferase | nprsphis + Galactitol ⇌ Galactitol 1-phosphate + phis | cytosol | 2.7.1.69 | Lelliottia_amnigena_S18_bc18__testmultiplegenomes.RAST.CDS.1298 or (Lelliottia_amnigena_S18_bc18__testmultiplegenomes.RAST.CDS.3087 or Lelliottia_amnigena_S18_bc18__testmultiplegenomes.RAST.CDS.1300 or Lelliottia_amnigena_S18_bc18__testmultiplegenomes.RAST.CDS.1299) | -